# AQP5
Organism: Ovis aries
Protein name: Aquaporin-5

Ligands in cell-cell communication lists:
1. PIP: listed by ConnectomeDB2025; inferred from the human pair; PMID 18696337